Pyrimidine metabolism in Sporomusa sphaeroides DSM 2875
Subsystem of EMBL GEMs Sporomusa sphaeroides DSM 2875, a genome-scale metabolic model of Sporomusa sphaeroides DSM 2875. It holds 3 reactions and 3 genes.
The model file names no subsystems; reactions are grouped by the subsystem or pathway that their identifiers have in BiGG, VMH, KEGG or MetaCyc, so a group may be only a fragment of its pathway.

- DCMP + H+ + H2O <=> DUMP + Ammonium in the cytosol. DCMP deaminase (EC 3.5.4.12), encoded by SPSPH_RS16805.
- Cytosine + Alpha-D-Ribose 1-phosphate => Cytidine + Phosphate in the cytosol. Pyrimidine-nucleoside phosphorylase (cytosine) (EC 2.4.2.2), encoded by SPSPH_RS09205.
- ITP + Uridine => H+ + IDP + UMP in the cytosol. Uridine kinase (ITP:Uridine) (EC 2.7.1.48), encoded by SPSPH_RS11810.

Genes: SPSPH_RS16805, SPSPH_RS09205, SPSPH_RS11810